EMBL GEMs Helicobacter himalayensis YS1: Inorganic Ion Transport and Metabolism
Organism: Helicobacter himalayensis YS1
24 reactions and 11 genes.
The model file names no subsystems; reactions are grouped by the subsystem or pathway that their identifiers have in BiGG, VMH, KEGG or MetaCyc, so a group may be only a fragment of its pathway.

- H+ [cytosol] + 2 Chloride [periplasm] -> 2 Chloride [cytosol] + H+ [periplasm]. Chloride transport out via proton antiport (2:1) (periplasm), no gene assigned.
- Co2+ [cytosol] + H+ [periplasm] -> H+ [cytosol] + Co2+ [periplasm]. Cobalt (Co+2) transport out via proton antiport (periplasm), encoded by WP_066386711.1.
- Reduced FMN + Isethionic acid + O2 -> FMN + Glycolaldehyde + H+ + H2O + Sulfite in the cytosol. FMNH2-dependent monooxygenase (EC 1.14.14.5), no gene assigned.
- Reduced FMN + Methanesulfonate + O2 -> Formaldehyde + FMN + H+ + H2O + Sulfite in the cytosol. FMNH2-dependent monooxygenase (methanesulfonate) (EC 1.14.14.5), no gene assigned.
- Ethanesulfonate + Reduced FMN + O2 -> Acetaldehyde + FMN + H+ + H2O + Sulfite in the cytosol. FMNH2-dependent monooxygenase (ethanesulfonate), no gene assigned.
- Butanesulfonate + Reduced FMN + O2 -> Butanal + FMN + H+ + H2O + Sulfite in the cytosol. FMNH2-dependent monooxygenase (butanesulfonate) (EC 1.14.14.5), no gene assigned.
- Reduced FMN + O2 + Sulfoacetate -> FMN + Glyoxylate + H+ + H2O + Sulfite in the cytosol. FMNH2-dependent monooxygenase (sulfoacetate), no gene assigned.
- Fe2+ [cytosol] + H+ [periplasm] -> H+ [cytosol] + Fe2+ [periplasm]. Iron (Fe+2) transport out via proton antiport (periplasm), encoded by WP_066386711.1.
- ATP [cytosol] + H2O [cytosol] + Fe3+ [periplasm] -> ADP [cytosol] + Fe3+ [cytosol] + H+ [cytosol] + Phosphate [cytosol]. Iron (III) transport via ABC system (periplasm to cytoplasm) (EC 3.6.3.30), no gene assigned.
- Hg2+ [cytosol] + H+ [periplasm] -> H+ [cytosol] + Hg2+ [periplasm]. Mercury (Hg+2) transport out via proton antiport (periplasm), encoded by WP_066386711.1.
- 2 H+ [cytosol] + Magnesium [periplasm] <-> Magnesium [cytosol] + 2 H+ [periplasm]. Magnesium (Mg+2) transport in/out via proton antiport (periplasm), no gene assigned.
- Mn2+ [cytosol] + H+ [periplasm] -> H+ [cytosol] + Mn2+ [periplasm]. Manganese (Mn+2) transport out via proton antiport (periplasm), encoded by WP_066386711.1.
- ATP [cytosol] + H2O [cytosol] + Molybdate [periplasm] -> ADP [cytosol] + H+ [cytosol] + Molybdate [cytosol] + Phosphate [cytosol]. Molybdate transport via ABC system (periplasm) (EC 3.6.3.29), no gene assigned.
- Ammonium [periplasm] <-> Ammonium [cytosol]. Ammonia reversible transport (periplasm), spontaneous (no gene).
- H+ [periplasm] + Sulfate [periplasm] -> H+ [cytosol] + Sulfate [cytosol]. Sulfate transport in via proton symport (periplasm to cytoplasm), no gene assigned.
- Cadmium [cytosol] + H+ [periplasm] -> H+ [cytosol] + Cadmium [periplasm]. Cadmium (Cd+2) transport out via proton antiport (periplasm), encoded by WP_066386711.1.
- Cadmium [periplasm] -> Cadmium [cytosol]. Cadmium (+2) transport in via permease (no H+), no gene assigned.
- ATP [cytosol] + Cu2+ [cytosol] + H2O [cytosol] -> ADP [cytosol] + H+ [cytosol] + Phosphate [cytosol] + Cu2+ [periplasm]. Copper (Cu+2) ABC transporter (periplasm) (EC 3.6.3.4), encoded by WP_066388056.1.
- Cu2+ [periplasm] -> Cu2+ [cytosol]. Copper transport in via permease (no H+), no gene assigned.
- Nickel [cytosol] + H+ [periplasm] -> H+ [cytosol] + Nickel [periplasm]. Nickle (Ni+2) transport out via proton antiport (periplasm), encoded by WP_066386711.1.
- ATP [cytosol] + H2O [cytosol] + Nickel [periplasm] -> ADP [cytosol] + H+ [cytosol] + Nickel [cytosol] + Phosphate [cytosol]. Nickel transport via ABC system (uptake, periplasm) (EC 3.6.3.24), encoded by WP_066388678.1 and WP_066388679.1 and WP_066388682.1 and WP_082807879.1 and WP_082807880.1.
- ATP [cytosol] + H2O [cytosol] + Zinc [cytosol] -> ADP [cytosol] + H+ [cytosol] + Phosphate [cytosol] + Zinc [periplasm]. Zinc (Zn+2) ABC transporter, efflux (periplasm) (EC 3.6.3.5), encoded by WP_066389293.1.
- ATP [cytosol] + H2O [cytosol] + Zinc [periplasm] -> ADP [cytosol] + H+ [cytosol] + Phosphate [cytosol] + Zinc [cytosol]. Zinc (Zn+2) transport via ABC system (periplasm) (EC 3.6.3.5), encoded by WP_066389614.1 and WP_066389615.1 and WP_082807932.1.
- Zinc [cytosol] + H+ [periplasm] -> H+ [cytosol] + Zinc [periplasm]. Zinc (Zn+2) transport out via proton antiport (periplasm), encoded by WP_066386711.1.

Genes: WP_066386711.1, WP_066388056.1, WP_066388678.1, WP_066388679.1, WP_066388682.1, WP_082807879.1, WP_082807880.1, WP_066389293.1, WP_066389614.1, WP_066389615.1, WP_082807932.1